UDP-alpha-D-glucuronate biosynthesis in Eptatretus burgeri

Class: Nucleotide-sugar biosynthesis. Proteins placed by automatic annotation (unreviewed entries).

Sub-pathway: UDP-alpha-D-glucuronate from UDP-alpha-D-glucose
Step 1 of 1: UDP-glucose 6-dehydrogenase (EC 1.1.1.22). Genes: ENSEBUG00000007773.1 (A0A8C4QAJ3)
  UDP-alpha-D-glucose + 2 NAD(+) + H2O = UDP-alpha-D-glucuronate + 2 NADH + 3 H(+) [RHEA:23596]
